# RNA processing > pre-mRNA splicing > U2-type-intron-specific major spliceosome > U4/U6 small nuclear ribonucleoprotein particle (snRNP)

Organism: Vaccinium macrocarpon
Source: MapMan bin assignment (PLAZA 5.0)

RNA processing > pre-mRNA splicing > U2-type-intron-specific major spliceosome > U4/U6 small nuclear ribonucleoprotein particle (snRNP) > protein factor (PRPF31) (3):
- vmacro16261
- vmacro16496
- vmacro20426

RNA processing > pre-mRNA splicing > U2-type-intron-specific major spliceosome > U4/U6 small nuclear ribonucleoprotein particle (snRNP) > protein factor (NHP2L1/SNU13) (3):
vmacro06127, vmacro17653, vmacro20549

Identifier: 16.2.1.3
Parent bin: RNA processing > pre-mRNA splicing > U2-type-intron-specific major spliceosome
Child terms with annotated genes: RNA processing > pre-mRNA splicing > U2-type-intron-specific major spliceosome > U4/U6 small nuclear ribonucleoprotein particle (snRNP) > protein factor (PRPF31) (3); RNA processing > pre-mRNA splicing > U2-type-intron-specific major spliceosome > U4/U6 small nuclear ribonucleoprotein particle (snRNP) > protein factor (NHP2L1/SNU13) (3)
